Oxidative phosphorylation in Colwellia psychrerythraea

Class: Energy metabolism. Proteins placed by automatic annotation (unreviewed entries).

Member: cytochrome-c oxidase (EC 7.1.1.9). Genes: ND2E_4345 (A0A099KC82), ND2E_2920 (A0A099KS46)
  4 Fe(II)-[cytochrome c] + O2 + 8 H(+)(in) = 4 Fe(III)-[cytochrome c] + 2 H2O + 4 H(+)(out) [RHEA:11436]
Other members. Genes: ND2E_4342 (A0A099KAA0)
